Riboflavin biosynthesis in Salegentibacter agarivorans

Class: Cofactor biosynthesis. Proteins placed by automatic annotation (unreviewed entries).

Sub-pathway: 2-hydroxy-3-oxobutyl phosphate from D-ribulose 5-phosphate
Step 1 of 1: 3,4-dihydroxy-2-butanone-4-phosphate synthase (EC 4.1.99.12). Genes: ribB (SAMN04488033_11490, A0A1I2MS89)
  D-ribulose 5-phosphate = (2S)-2-hydroxy-3-oxobutyl phosphate + formate + H(+) [RHEA:18457]

Sub-pathway: 5-amino-6-(D-ribitylamino)uracil from GTP
Step 2 of 4: diaminohydroxyphosphoribosylaminopyrimidine deaminase (EC 3.5.4.26); 5-amino-6-(5-phosphoribosylamino)uracil reductase (EC 1.1.1.193). Genes: SAMN04488033_106155 (A0A1I2L2I3)
  2,5-diamino-6-hydroxy-4-(5-phosphoribosylamino)-pyrimidine + H2O + H(+) = 5-amino-6-(5-phospho-D-ribosylamino)uracil + NH4(+) [RHEA:21868]
  5-amino-6-(5-phospho-D-ribitylamino)uracil + NADP(+) = 5-amino-6-(5-phospho-D-ribosylamino)uracil + NADPH + H(+) [RHEA:17845]

Sub-pathway: riboflavin from 2-hydroxy-3-oxobutyl phosphate and 5-amino-6-(D-ribitylamino)uracil
Step 1 of 2: 6,7-dimethyl-8-ribityllumazine synthase (EC 2.5.1.78). Genes: ribH (SAMN04488033_101390, A0A1I2K0M4)
  (2S)-2-hydroxy-3-oxobutyl phosphate + 5-amino-6-(D-ribitylamino)uracil = 6,7-dimethyl-8-(1-D-ribityl)lumazine + phosphate + 2 H2O + H(+) [RHEA:26152]
